Complement C5b (Complement C5, C5, UniProt A2AS36)

Organism: Mus musculus

Function:
Activation of C5 by a C5 convertase initiates the spontaneous assembly of the late complement components, C5-C9, into the membrane attack complex. C5b has a transient binding site for C6. The C5b-C6 complex is the foundation upon which the lytic complex is assembled.

Reactions it takes part in:
Complement C5 => Complement C5a + Complement C5b
Complement C5b + C2a,C3b,C4b Convertase => C2a,C3b,C4b,C5b convertase

Regulation:
Complement component C9 activates (+) Complement C5b
Complement component C6 activates (+) Complement C5b
Complement component C7 activates (+) Complement C5b
Complement component C8  activates (+) Complement C5b
Complement C5b activates (+) MAC (Membrane Attack Complex)
[Properdin:Complement factor B-b:Complement C3b:Complement C5] activates (+) [Properdin:Complement C5b:Complement factor B-b:Complement C3b:Complement component C6]
Complement component C6 activates (+) [Properdin:Complement C5b:Complement factor B-b:Complement C3b:Complement component C6]
[Properdin:Complement C5b:Complement factor B-b:Complement C3b:Complement component C6] activates (+) [Complement C5b:Complement component C6:Complement component C7]
Complement component C7 activates (+) [Complement C5b:Complement component C6:Complement component C7]
[Complement C5b:Complement component C6:Complement component C7] activates (+) [Complement C5b:Complement component C6:Complement component C7:Complement component C8 ]
Complement component C8  activates (+) [Complement C5b:Complement component C6:Complement component C7:Complement component C8 ]
[Complement C5b:Complement component C6:Complement component C7:Complement component C8 ] activates (+) [Complement C5b:Complement component C6:Complement component C7:Complement component C8 :Complement component C9]
Complement component C9 activates (+) [Complement C5b:Complement component C6:Complement component C7:Complement component C8 :Complement component C9]